Siroheme biosynthesis in Pseudomonas taeanensis MS-3

Class: Porphyrin-containing compound metabolism. Proteins placed by automatic annotation (unreviewed entries).

Sub-pathway: precorrin-2 from uroporphyrinogen III
Step 1 of 1: uroporphyrinogen-III C-methyltransferase (EC 2.1.1.107); sirohydrochlorin ferrochelatase (EC 4.99.1.4); precorrin-2 dehydrogenase (EC 1.3.1.76). Genes: cysG (TMS3_0116575, A0A0A1YJ15)
  uroporphyrinogen III + 2 S-adenosyl-L-methionine = precorrin-2 + 2 S-adenosyl-L-homocysteine + H(+) [RHEA:32459]
  siroheme + 2 H(+) = sirohydrochlorin + Fe(2+) [RHEA:24360]
  precorrin-2 + NAD(+) = sirohydrochlorin + NADH + 2 H(+) [RHEA:15613]

Not placed at a step:
Other members. Genes: TMS3_0113505 (A0A0A1YHQ2)
